Carbapenem biosynthesis - Brevundimonas naejangsanensis
KEGG pathway bne00332
Organism: Brevundimonas naejangsanensis (Prokaryotes > Bacteria > Alphaproteobacteria > Brevundimonas)
The steps and any description are KEGG's general ones. This genome's genes are matched to them by orthology.
Class: Metabolism > Biosynthesis of other secondary metabolites

[Reactions]
* L-Glutamate => L-Glutamyl 5-phosphate. ATP + L-Glutamate <=> ADP + L-Glutamyl 5-phosphate (R00239, EC 2.7.2.11). Catalysed by glutamate 5-kinase: DA69_11575.
* L-Glutamyl 5-phosphate => L-Glutamate 5-semialdehyde. L-Glutamate 5-semialdehyde + Orthophosphate + NADP+ <=> L-Glutamyl 5-phosphate + NADPH + H+ (R03313, EC 1.2.1.41). Catalysed by glutamate-5-semialdehyde dehydrogenase: DA69_11580.
